Organism: Geobacter argillaceus. Proteins placed by automatic annotation (unreviewed entries).

Sub-pathway: UDP-alpha-D-glucuronate from UDP-alpha-D-glucose
Step 1 of 1: UDP-glucose 6-dehydrogenase (EC 1.1.1.22). Genes: JN12_01808 (A0A562VNL2)
  UDP-alpha-D-glucose + 2 NAD(+) + H2O = UDP-alpha-D-glucuronate + 2 NADH + 3 H(+) [RHEA:23596]

Pathway: UDP-alpha-D-glucuronate biosynthesis (nucleotide-sugar biosynthesis) in Geobacter argillaceus.
